MapMan bin: Protein modification > phosphorylation > protein aspartate phosphatase superfamily > phosphatase (EYA)
Species: Oryza sativa ssp. japonica
Database: MapMan bin assignment (PLAZA 5.0)
Identifier: 18.4.26.2
Parent bin: Protein modification > phosphorylation > protein aspartate phosphatase superfamily

Genes assigned to this bin (1):
- LOC4339886 (eyes absent homolog)
